Organism: Coffea canephora
Source: MapMan bin assignment (PLAZA 5.0)

U2-type-intron-specific major spliceosome (61):
Cc00_g23430, Cc10_g00170, Cc07_g09250, Cc07_g09270, Cc02_g03090, Cc02_g31230, Cc00_g18120, Cc07_g09390, Cc01_g17840, Cc09_g09140, Cc02_g34830, Cc04_g16440, Cc03_g11600, Cc00_g35330, Cc01_g09880, Cc04_g11720, Cc07_g08310, Cc11_g02260, Cc02_g20050, Cc04_g02000, Cc06_g08600, Cc03_g10110, Cc01_g20160, Cc00_g03280, Cc00_g29290,
Cc02_g04300, Cc10_g10620, Cc00_g29200, Cc09_g04870, Cc06_g04560, Cc00_g07500, Cc05_g02310, Cc11_g14540, Cc01_g01870, Cc02_g27700, Cc06_g13140, Cc06_g18350, Cc04_g05550, Cc11_g14610, Cc09_g08070, Cc03_g05640, Cc10_g07610, Cc10_g13550, Cc06_g05160, Cc00_g08660, Cc02_g12900, Cc04_g07910, Cc09_g03900, Cc01_g14370, Cc02_g01680,
Cc02_g04460, Cc02_g23610, Cc06_g05170, Cc01_g07820, Cc00_g34180, Cc01_g20950, Cc08_g07300, Cc09_g00870, Cc02_g08600, Cc00_g09220, Cc01_g17830

U1/U2/U4/U5-associated Sm accessory ribonucleoprotein complex (19):
Cc07_g21150, Cc00_g23360, Cc00_g35500, Cc04_g00460, Cc03_g13840, Cc01_g20840, Cc01_g19630, Cc06_g06010, Cc07_g21090, Cc06_g12850, Cc11_g06600, Cc09_g05790, Cc07_g21140, Cc02_g33850, Cc00_g04450, Cc07_g21110, Cc07_g21080, Cc07_g21070, Cc02_g10590

U6-associated LSm accessory ribonucleoprotein complex (9):
Cc01_g17260, Cc10_g14760, Cc06_g12440, Cc02_g27590, Cc03_g15060, Cc07_g12600, Cc04_g01120, Cc01_g19800, Cc02_g34160

U12-type-intron-specific minor spliceosome (8):
Cc02_g10870, Cc06_g17440, Cc02_g35540, Cc08_g15830, Cc03_g15010, Cc10_g14020, Cc10_g01020, Cc09_g03150

Spliceosome-associated non-snRNP MOS4-associated complex (20):
Cc11_g05680, Cc02_g23110, Cc04_g13510, Cc04_g13460, Cc06_g10290, Cc02_g37840, Cc06_g20940, Cc04_g06640, Cc01_g02120, Cc09_g04360, Cc03_g06250, Cc02_g29160, Cc02_g12290, Cc07_g17380, Cc01_g07870, Cc09_g09870, Cc00_g31710, Cc07_g19480, Cc02_g08900, Cc08_g15760

Spliceosome-associated non-snRNP factor activities (24):
Cc00_g26120 Cc08_g10970 Cc08_g06520 Cc06_g12730 Cc02_g39690 Cc02_g08690 Cc10_g14060 Cc11_g10310 Cc11_g14520 Cc06_g03240 Cc01_g02150 Cc01_g20790 Cc02_g00870 Cc10_g16460 Cc02_g37260 Cc03_g02570 Cc02_g01820 Cc02_g01350 Cc02_g01180 Cc02_g34210 Cc02_g31220 Cc02_g07770 Cc01_g18360 Cc02_g03400

Spliceosome assembly and disassembly (16):
Cc00_g02560, Cc10_g12790, Cc04_g15020, Cc09_g10090, Cc01_g07720, Cc05_g03370, Cc11_g11870, Cc06_g21350, Cc01_g07730, Cc11_g10620, Cc05_g11170, Cc08_g00810, Cc07_g20660, Cc03_g13030, Cc02_g28440, Cc10_g09510

Degrading (1):
Cc00_g23510

MapMan bin: RNA processing > pre-mRNA splicing
Identifier: 16.2
Parent bin: RNA processing
Child terms with annotated genes: RNA processing > pre-mRNA splicing > U2-type-intron-specific major spliceosome (61); RNA processing > pre-mRNA splicing > U1/U2/U4/U5-associated Sm accessory ribonucleoprotein complex (19); RNA processing > pre-mRNA splicing > U6-associated LSm accessory ribonucleoprotein complex (9); RNA processing > pre-mRNA splicing > U12-type-intron-specific minor spliceosome (8); RNA processing > pre-mRNA splicing > spliceosome-associated non-snRNP MOS4-associated complex (MAC) (20); RNA processing > pre-mRNA splicing > spliceosome-associated non-snRNP factor activities (24); RNA processing > pre-mRNA splicing > spliceosome assembly and disassembly (16); RNA processing > pre-mRNA splicing > intron-lariat-RNA degrading (1)
